# Cellular respiration > oxidative phosphorylation > cytochrome c reductase complex > peptidase component MPP heterodimer > subunit beta

Organism: Secale cereale
Source: MapMan bin assignment (PLAZA 5.0)

Genes assigned to this bin (2):
- GWHGASIY038121
- GWHGASIY015562

Identifier: 2.4.3.3.2
Parent bin: Cellular respiration > oxidative phosphorylation > cytochrome c reductase complex > peptidase component MPP heterodimer
